Protein lipoylation via endogenous pathway in Leptospira koniambonensis

Class: Protein modification. Proteins placed by automatic annotation (unreviewed entries).

Sub-pathway: protein N(6)-(lipoyl)lysine from octanoyl-[acyl-carrier-protein]
Step 1 of 2: lipoyl(octanoyl) transferase (EC 2.3.1.181). Genes: lipB (EHQ52_14185, A0A4R9J3Z7)
  octanoyl-[ACP] + L-lysyl-[protein] = N(6)-octanoyl-L-lysyl-[protein] + holo-[ACP] + H(+) [RHEA:17665]
Step 2 of 2: lipoyl synthase (EC 2.8.1.8). Genes: lipA (EHQ52_17690, A0A4R9J2N3)
  [[Fe-S] cluster scaffold protein carrying a second [4Fe-4S](2+) cluster] + N(6)-octanoyl-L-lysyl-[protein] + 2 oxidized [2Fe-2S]-[ferredoxin] + 2 S-adenosyl-L-methionine + 4 H(+) = [[Fe-S] cluster scaffold protein] + N(6)-[(R)-dihydrolipoyl]-L-lysyl-[protein] + 4 Fe(3+) + 2 hydrogen sulfide + 2 5'-deoxyadenosine + 2 L-methionine + 2 reduced [2Fe-2S]-[ferredoxin] [RHEA:16585]
